Clusters of the STRING functional association network
Organism: Thermotoga maritima MSB8

Mostly uncharacterized, incl. Major facilitator superfamily, and Transposition: TM_0046, TM_0047, TM_0048, TM_0050, TM_0051, TM_0052, TM_0053, TM_0054, TM_0078, TM_0079, TM_0080, TM_0129, TM_0130, TM_0133, TM_0135, TM_0136, TM_0188, TM_0189, TM_0190, TM_0191, TM_0225, TM_0226, fdx, TM_0928, TM_0929, TM_0930, TM_0931, TM_0932, TM_1017, TM_1018, TM_1019, TM_1020, TM_1021, TM_1022, TM_1023, TM_1024, TM_1025, TM_1119, TM_1189, TM_1594, TM_1595, TM_1597, TM_1598, TM_1599, TM_1600, TM_1601, niaR, TM_1603, TM_1786, TM_1787
Mostly uncharacterized, incl. Major facilitator superfamily, and EamA domain: TM_0129, TM_0130, TM_0225, TM_0226, fdx, TM_0928, TM_0929, TM_0930, TM_0931, TM_0932, TM_1017, TM_1018, TM_1019, TM_1020, TM_1021, TM_1022, TM_1023, TM_1024, TM_1025, TM_1119, TM_1189, TM_1594, TM_1595, TM_1597, TM_1598, TM_1599, TM_1600, TM_1601, niaR, TM_1603, TM_1786, TM_1787
Mostly uncharacterized, incl. Tetratricopeptide-like helical domain superfamily, and AAA domain: fdx, TM_0928, TM_0929, TM_0930, TM_0931, TM_0932, TM_1119, TM_1189, TM_1594, TM_1595, TM_1597, TM_1598, TM_1599, TM_1600, TM_1601, niaR, TM_1603
Mixed, incl. RNA polymerase sigma factor 70, region 4 type 2, and Nickel: TM_1598, TM_1599, TM_1600, TM_1601, niaR, TM_1603
Mixed, incl. tRNA endonuclease-like domain superfamily, and ClpA/B family: fdx, TM_0928, TM_0929, TM_0930, TM_0931, TM_0932
Mixed, incl. EamA domain, and Peptidase S24/S26A/S26B/S26C: TM_1017, TM_1018, TM_1019, TM_1020, TM_1021, TM_1022, TM_1023, TM_1024, TM_1025, TM_1786, TM_1787
Mixed, incl. Methyl indole-3-acetate esterase activity, and Response of Mtb to phagocytosis: TM_1018, TM_1019, TM_1020, TM_1021, TM_1022, TM_1023
Mixed, incl. Transposition, and Periplasmic binding protein: TM_0046, TM_0047, TM_0048, TM_0050, TM_0051, TM_0052, TM_0053, TM_0054, TM_0078, TM_0079, TM_0080, TM_0133, TM_0135, TM_0136, TM_0188, TM_0189, TM_0190, TM_0191
Mixed, incl. Periplasmic binding protein, and ABC transporter, permease protein, BtuC-like: TM_0078, TM_0079, TM_0080, TM_0188, TM_0189, TM_0190, TM_0191
Mixed, incl. Iron ion transmembrane transport, and Galactose-binding-like domain superfamily: TM_0050, TM_0051, TM_0052, TM_0053, TM_0054
Mixed, incl. Response of Mtb to phagocytosis, and Radical SAM domain-containing protein, N-terminal: TM_0338, TM_0339, TM_0340, TM_0341, TM_0342, TM_1332, TM_1333, TM_1334, TM_1335, TM_1336
Mixed, incl. Response of Mtb to phagocytosis: TM_0338, TM_0339, TM_0340, TM_0341, TM_0342
Mixed, incl. Radical SAM domain-containing protein, N-terminal, and Response of Mtb to phagocytosis: TM_1332, TM_1333, TM_1334, TM_1335, TM_1336
Mixed, incl. Ferric iron binding, and Transposition: TM_0559, TM_0560, corA, TM_0776, TM_0777, TM_0778, TM_0779, TM_0780, TM_0781, TM_0782, TM_0783, TM_0784, TM_1125, TM_1126, TM_1127, TM_1128
Mixed, incl. Peroxiredoxin, AhpC-type, and beta-1,4-mannooligosaccharide phosphorylase: TM_0780, TM_0781, TM_0782, TM_0783, TM_0784
Mixed, incl. Ferric iron binding, and Protein complex oligomerization: TM_0559, TM_0560, corA, TM_1125, TM_1126, TM_1127, TM_1128
Protein folding, and Proteolysis involved in protein catabolic process: clpX, dnaK, TM_0374, groS, groL, hslV, hslU, clpP, dnaJ, grpE, hrcA, TM_1390, TM_1391, TM_1392, hslO, lon
Mixed, incl. Response to virus, and Nucleotidyltransferase domain: TM_0515, TM_0516, TM_0517, TM_0518, TM_0646, TM_0648, TM_0649, TM_0669, TM_0670, TM_0997, TM_0998, TM_0999, TM_1000, TM_1001, TM_1002, TM_1003, TM_1004, TM_1186, TM_1187, TM_1188, TM_1789, TM_1790, TM_1791, TM_1792, TM_1793, TM_1794, TM_1795, cas2, cas1, TM_1798, TM_1799, TM_1800, TM_1801, TM_1802, TM_1806, TM_1807, TM_1808, TM_1809, TM_1810, TM_1811, TM_1812, TM_1813, TM_1814
Response to virus, and Maintenance of DNA repeat elements: TM_1789, TM_1790, TM_1791, TM_1792, TM_1793, TM_1794, TM_1795, cas2, cas1, TM_1798, TM_1799, TM_1800, TM_1801, TM_1802, TM_1806, TM_1807, TM_1808, TM_1809, TM_1810, TM_1811, TM_1812, TM_1813, TM_1814
Response to virus, and Maintenance of DNA repeat elements: TM_1791, TM_1792, TM_1793, TM_1794, TM_1795, cas2, cas1, TM_1798, TM_1799, TM_1800, TM_1801, TM_1802
Antiviral defense, and DEAD/DEAH box helicase domain: cas2, cas1, TM_1798, TM_1799, TM_1800
Protein folding, and Proteolysis involved in protein catabolic process: clpX, dnaK, groS, groL, hslV, hslU, clpP, dnaJ, grpE, hrcA, lon
CRISPR type III-associated protein, and Reverse transcriptase/Diguanylate cyclase domain: TM_1791, TM_1792, TM_1793, TM_1794, TM_1795
Protein folding: dnaK, groS, groL, dnaJ, grpE, hrcA
CRISPR type III-associated protein, and Response to virus: TM_1807, TM_1808, TM_1809, TM_1810, TM_1811
Mostly uncharacterized, incl. Nucleotidyltransferase domain, and HEPN domain: TM_0646, TM_0648, TM_0649, TM_0669, TM_0670, TM_0997, TM_0998, TM_0999, TM_1000, TM_1001, TM_1002, TM_1003, TM_1004, TM_1186, TM_1187, TM_1188
Mixed, incl. Nucleotidyltransferase domain, and HEPN domain: TM_0646, TM_0648, TM_0649, TM_0997, TM_0998, TM_0999, TM_1000, TM_1001, TM_1002, TM_1003, TM_1004
Mixed, incl. HEPN domain, and Nucleotidyltransferase domain: TM_0997, TM_0998, TM_0999, TM_1000, TM_1001
Mixed, incl. AI-2E family transporter, and Putative regulatory protein: TM_0669, TM_0670, TM_1186, TM_1187, TM_1188
Mixed, incl. Type III secretion system substrate exporter, and FdhE-like superfamily: TM_1672, TM_1673, TM_1674, TM_1675, TM_1676, TM_1677
Mixed, incl. Radical SAM superfamily, and Valine, leucine and isoleucine biosynthesis: TM_0153, TM_0154, TM_0947, TM_0948, TM_1274, TM_1275
Proteolysis involved in protein catabolic process: clpX, hslV, hslU, clpP, lon
Mixed, incl. AhpD-like, and Elongation factor Tu domain 2: cheX, TM_1620, TM_1621, TM_1622, lepA
Homologous recombination, and DNA repair complex: mutL, ruvA, TM_0181, topA, TM_0262, uvrC, dnaE, uvrA, TM_0496, ruvC, polC, dnaX, TM_0771, dnaA, mutS2, TM_1395, polA, mutS, ruvB, TM_1753, uvrB, recA
SOS response, and Mismatched DNA binding: mutL, ruvA, topA, uvrC, uvrA, ruvC, mutS2, polA, mutS, ruvB, TM_1753, uvrB, recA
Mismatched DNA binding, and PIN-like domain superfamily: mutL, topA, mutS2, polA, mutS, recA
DNA polymerase activity: TM_0181, TM_0262, dnaE, TM_0496, dnaX, TM_0771
Mixed, incl. PhoH-like protein, and Vitamin B6 metabolism: TM_1507, TM_1508, ybeY, TM_1510, TM_1511
Mostly uncharacterized, incl. Tetratricopeptide-like helical domain superfamily, and WD repeat: TM_0376, TM_0567, TM_0568, TM_0569, TM_0571, lnt, TM_0612, TM_1054, TM_1257, alaS, TM_1695, TM_1726, TM_1727, TM_1729, TM_1731, TM_1732, phoU2, TM_1735, TM_1736, TM_1738, TM_1739, mrnC, TM_1741, TM_1742, TM_1773, TM_1846
Mixed, incl. WD repeat, and Tetratricopeptide repeats: TM_0612, TM_1054, TM_1257, alaS, TM_1695, TM_1726, TM_1727, TM_1729, TM_1731, TM_1732, phoU2, TM_1735, TM_1736, TM_1738, TM_1739, mrnC, TM_1741, TM_1742, TM_1773, TM_1846
